L-tryptophan degradation via kynurenine pathway in Aspergillus brasiliensis CBS 101740

Class: Amino-acid degradation. Proteins placed by automatic annotation (unreviewed entries).

Sub-pathway: L-kynurenine from L-tryptophan
Step 2 of 2: arylformamidase (EC 3.5.1.9). Genes: ASPBRDRAFT_41746 (A0A1L9UQX4)
  N-formyl-L-kynurenine + H2O = L-kynurenine + formate + H(+) [RHEA:13009]
